Organism: Plasmodium inui San Antonio 1. Proteins placed by automatic annotation (unreviewed entries).

Sub-pathway: 5-aminolevulinate from glycine
Step 1 of 1: 5-aminolevulinate synthase (EC 2.3.1.37). Genes: C922_04723 (W7A6Z7)
  succinyl-CoA + glycine + H(+) = 5-aminolevulinate + CO2 + CoA [RHEA:12921]

Sub-pathway: coproporphyrinogen-III from 5-aminolevulinate
Step 1 of 4: porphobilinogen synthase (EC 4.2.1.24). Genes: C922_00386 (W7AE26)
  2 5-aminolevulinate = porphobilinogen + 2 H2O + H(+) [RHEA:24064]
Step 3 of 4: uroporphyrinogen-III synthase (EC 4.2.1.75). Genes: C922_04707 (W7A011)
  hydroxymethylbilane = uroporphyrinogen III + H2O [RHEA:18965]
Step 4 of 4: uroporphyrinogen decarboxylase (EC 4.1.1.37). Genes: C922_03256 (W7A3W1)
  uroporphyrinogen III + 4 H(+) = coproporphyrinogen III + 4 CO2 [RHEA:19865]

Not placed at a step:
Other members. Genes: C922_02420 (W7A652)

Pathway: protoporphyrin-IX biosynthesis (porphyrin-containing compound metabolism) in Plasmodium inui San Antonio 1.
